L-threonine biosynthesis in Methylophilales bacterium HTCC2181

Class: Amino-acid biosynthesis. Proteins placed by automatic annotation (unreviewed entries).

Sub-pathway: L-threonine from L-aspartate
Step 1 of 5: aspartate kinase (EC 2.7.2.4). Genes: MB2181_02380 (A0P5S3)
  L-aspartate + ATP = 4-phospho-L-aspartate + ADP [RHEA:23776]
Step 2 of 5: aspartate-semialdehyde dehydrogenase (EC 1.2.1.11). Genes: MB2181_03670 (A0P6I1)
  L-aspartate 4-semialdehyde + phosphate + NADP(+) = 4-phospho-L-aspartate + NADPH + H(+) [RHEA:24284]
Step 4 of 5: homoserine kinase (EC 2.7.1.39). Genes: thrB (MB2181_06420, A0P831)
  L-homoserine + ATP = O-phospho-L-homoserine + ADP + H(+) [RHEA:13985]

Not placed at a step:
Other members. Genes: MB2181_03405 (A0P6C8)
